Organism: Tranquillimonas alkanivorans. Proteins placed by automatic annotation (unreviewed entries).

Sub-pathway: lipid IV(A) from (3R)-3-hydroxytetradecanoyl-[acyl-carrier-protein] and UDP-N-acetyl-alpha-D-glucosamine
Step 1 of 6: acyl-[acyl-carrier-protein]--UDP-N-acetylglucosamine O-acyltransferase (EC 2.3.1.129). Genes: lpxA (SAMN04488047_104108, A0A1I5NW44)
  a (3R)-hydroxyacyl-[ACP] + UDP-N-acetyl-alpha-D-glucosamine = a UDP-3-O-[(3R)-3-hydroxyacyl]-N-acetyl-alpha-D-glucosamine + holo-[ACP] [RHEA:67812]
Step 2 of 6: UDP-3-O-acyl-N-acetylglucosamine deacetylase (EC 3.5.1.108). Genes: lpxC (SAMN04488047_10222, A0A1I5M0I4)
  a UDP-3-O-[(3R)-3-hydroxyacyl]-N-acetyl-alpha-D-glucosamine + H2O = a UDP-3-O-[(3R)-3-hydroxyacyl]-alpha-D-glucosamine + acetate [RHEA:67816]
Step 6 of 6: tetraacyldisaccharide 4'-kinase (EC 2.7.1.130). Genes: lpxK (SAMN04488047_101459, A0A1I5L4J3)
  a lipid A disaccharide + ATP = a lipid IVA + ADP + H(+) [RHEA:67840]

Pathway: lipid IV(A) biosynthesis (glycolipid biosynthesis) in Tranquillimonas alkanivorans.
